Glycine, serine and threonine metabolism - Flavobacterium okayamense
KEGG pathway fok00260
Organism: Flavobacterium okayamense (Prokaryotes > Bacteria > Bacteroidota > Flavobacterium)
The steps and any description are KEGG's general ones. This genome's genes are matched to them by orthology.
Only part of this genome's gene assignments is listed here.
Class: Metabolism > Amino acid metabolism

[Glycine cleavage system (module M00621, complete in this genome)]
1. Glycine + Lipoylprotein <=> [Protein]-S8-aminomethyldihydrolipoyllysine + CO2 (R03425, EC 1.4.4.2). Catalysed by glycine cleavage system P protein (glycine dehydrogenase): gcvP (KK2020170_11290).
2. [Protein]-S8-aminomethyldihydrolipoyllysine + Tetrahydrofolate <=> Dihydrolipoylprotein + 5,10-Methylenetetrahydrofolate + Ammonia (R04125, EC 2.1.2.10). Catalysed by glycine cleavage system T protein (aminomethyltransferase): gcvT (KK2020170_20590).
3. Dihydrolipoylprotein => Lipoylprotein. Dihydrolipoylprotein + NAD+ <=> Lipoylprotein + NADH + H+ (R03815, EC 1.8.1.4). Catalysed by dihydrolipoyl dehydrogenase: lpdA2 (KK2020170_15030), lpdA1 (KK2020170_18880).
4. From the substrate of step 2: Glycine + Tetrahydrofolate => Ammonia + 5,10-Methylenetetrahydrofolate. Glycine + Tetrahydrofolate + NAD+ <=> 5,10-Methylenetetrahydrofolate + Ammonia + CO2 + NADH + H+ (R01221, EC 1.4.1.27). Catalysed by glycine cleavage system P protein (glycine dehydrogenase): gcvP; dihydrolipoyl dehydrogenase: lpdA2, lpdA1; glycine cleavage system T protein (aminomethyltransferase): gcvT; glycine cleavage system H protein: gcvH (KK2020170_10160).

[Threonine biosynthesis, aspartate => homoserine => threonine (module M00018, partly present)]
1. L-Aspartate => 4-Phospho-L-aspartate. ATP + L-Aspartate <=> ADP + 4-Phospho-L-aspartate (R00480, EC 2.7.2.4). Catalysed by aspartate kinase: lysC (KK2020170_04390); bifunctional aspartokinase / homoserine dehydrogenase 1: thrA (KK2020170_10610).
2. 4-Phospho-L-aspartate => L-Aspartate 4-semialdehyde. L-Aspartate 4-semialdehyde + Orthophosphate + NADP+ <=> 4-Phospho-L-aspartate + NADPH + H+ (R02291, EC 1.2.1.11). Catalysed by aspartate-semialdehyde dehydrogenase: asd (KK2020170_04720).
3. L-Aspartate 4-semialdehyde <=> L-Homoserine. L-Homoserine + NAD+ <=> L-Aspartate 4-semialdehyde + NADH + H+ (R01773, EC 1.1.1.3). Catalysed by bifunctional aspartokinase / homoserine dehydrogenase 1: thrA. Alternatively: L-Homoserine + NADP+ <=> L-Aspartate 4-semialdehyde + NADPH + H+ (R01775, EC 1.1.1.3). Catalysed by bifunctional aspartokinase / homoserine dehydrogenase 1: thrA.
4. L-Homoserine => O-Phospho-L-homoserine. Reaction R01771.
5. O-Phospho-L-homoserine => L-Threonine. Reaction R01466.

[Serine biosynthesis, glycerate-3P => serine (module M00020, partly present)]
1. 3-Phospho-D-glycerate <=> 3-Phosphonooxypyruvate. 3-Phospho-D-glycerate + NAD+ <=> 3-Phosphonooxypyruvate + NADH + H+ (R01513, EC 1.1.1.95). Catalysed by D-3-phosphoglycerate dehydrogenase / 2-oxoglutarate reductase: KK2020170_08430, serA (KK2020170_14750).
2. 3-Phosphonooxypyruvate <=> O-Phospho-L-serine. O-Phospho-L-serine + 2-Oxoglutarate <=> 3-Phosphonooxypyruvate + L-Glutamate (R04173, EC 2.6.1.52). Catalysed by phosphoserine aminotransferase: serC (KK2020170_14760).
3. O-Phospho-L-serine => L-Serine. Reaction R00582.

[Further reactions]
* Glycine <=> L-Serine. 5,10-Methylenetetrahydrofolate + Glycine + H2O <=> Tetrahydrofolate + L-Serine (R00945, EC 2.1.2.1). Catalysed by glycine hydroxymethyltransferase: glyA (KK2020170_23350).
* L-Serine => Pyruvate. L-Serine <=> Pyruvate + Ammonia (R00220, EC 4.3.1.17). Catalysed by L-serine dehydratase: sdaA (KK2020170_19070).
* L-Serine + L-Homocysteine => L-Cystathionine. L-Serine + L-Homocysteine <=> L-Cystathionine + H2O (R01290, EC 4.2.1.22). Catalysed by cystathionine beta-synthase: KK2020170_20640.
* L-Threonine <=> Glycine. L-Threonine <=> Glycine + Acetaldehyde (R00751, EC 4.1.2.48). Catalysed by threonine aldolase: ltaE (KK2020170_20670).
* Glycine <=> L-2-Amino-3-oxobutanoic acid. Acetyl-CoA + Glycine <=> CoA + L-2-Amino-3-oxobutanoic acid (R00371, EC 2.3.1.29). Catalysed by glycine C-acetyltransferase: kbl (KK2020170_05500), KK2020170_17210.
* Glycine <=> L-Allothreonine. L-Allothreonine <=> Glycine + Acetaldehyde (R06171, EC 4.1.2.48). Catalysed by threonine aldolase: ltaE.
* L-Serine => L-Cysteine. L-Serine + Hydrogen sulfide <=> L-Cysteine + H2O (R00891, EC 4.2.1.22). Catalysed by cystathionine beta-synthase: KK2020170_20640.
* L-Serine => Phosphatidylserine. CDP-diacylglycerol + L-Serine <=> CMP + Phosphatidylserine (R01800, EC 2.7.8.8). Catalysed by CDP-diacylglycerol---serine O-phosphatidyltransferase: pssA (KK2020170_00940).
* L-Serine => L-Tryptophan. L-Serine + Indoleglycerol phosphate <=> L-Tryptophan + D-Glyceraldehyde 3-phosphate + H2O (R02722, EC 4.2.1.20). Catalysed by tryptophan synthase alpha chain: trpA (KK2020170_21430); tryptophan synthase beta chain: trpB (KK2020170_21420).
* 2-Phospho-D-glycerate <=> 3-Phospho-D-glycerate (R01518, EC 5.4.2.12). Catalysed by 2,3-bisphosphoglycerate-independent phosphoglycerate mutase: gpmI (KK2020170_02730).

[Modules complete in this genome]
* Glycine cleavage system (M00621)
